Organism: Agromyces cerinus subsp. cerinus. Proteins placed by automatic annotation (unreviewed entries).

Sub-pathway: chorismate from D-erythrose 4-phosphate and phosphoenolpyruvate
Step 1 of 7: 3-deoxy-7-phosphoheptulonate synthase (EC 2.5.1.54). Genes: SAMN05443544_1135 (A0A1N6E6G2)
  D-erythrose 4-phosphate + phosphoenolpyruvate + H2O = 7-phospho-2-dehydro-3-deoxy-D-arabino-heptonate + phosphate [RHEA:14717]
Step 2 of 7: 3-dehydroquinate synthase (EC 4.2.3.4). Genes: aroB (SAMN05443544_0706, A0A1N6DTE1)
  7-phospho-2-dehydro-3-deoxy-D-arabino-heptonate = 3-dehydroquinate + phosphate [RHEA:21968]
Step 3 of 7: 3-dehydroquinate dehydratase (EC 4.2.1.10). Genes: aroQ (SAMN05443544_0708, A0A1N6DT80)
  3-dehydroquinate = 3-dehydroshikimate + H2O [RHEA:21096]
Step 5 of 7: shikimate kinase (EC 2.7.1.71). Genes: aroK (SAMN05443544_0705, A0A1N6DTE6)
  shikimate + ATP = 3-phosphoshikimate + ADP + H(+) [RHEA:13121]
Step 6 of 7: 3-phosphoshikimate 1-carboxyvinyltransferase (EC 2.5.1.19). Genes: aroA (SAMN05443544_3204, A0A1N6HI74)
  3-phosphoshikimate + phosphoenolpyruvate = 5-O-(1-carboxyvinyl)-3-phosphoshikimate + phosphate [RHEA:21256]
Step 7 of 7: chorismate synthase (EC 4.2.3.5). Genes: aroC (SAMN05443544_0704, A0A1N6DT40)
  5-O-(1-carboxyvinyl)-3-phosphoshikimate = chorismate + phosphate [RHEA:21020]

Pathway: chorismate biosynthesis (metabolic intermediate biosynthesis) in Agromyces cerinus subsp. cerinus.
